Path2Models BMID000000141736: Caffeine metabolism
Organism: Sclerotinia sclerotiorum (strain ATCC 18683 / 1980 / Ss-1)
6 reactions and 3 genes.
The model assigns no subsystems; reactions are grouped by the KEGG pathway of their KEGG reaction, so a group may be only a fragment of its pathway. Arrows are two-way because the pipeline did not curate directions.

- hydrogen peroxide + 1-methyluric acid ⇌ 1-methyl-7H-xanthine + H2O + dioxygen in the intracellular. 1-methylxanthine:oxygen oxidoreductase (EC 1.17.3.2), encoded by SS1G_08428 or SS1G_14350.
- 2 H2O + 1,3,7-trimethyluric acid + dioxygen ⇌ CO(2) + hydrogen peroxide + 3,6,8-Trimethylallantoin in the intracellular. R07981 (EC 1.7.3.3), encoded by SS1G_00106.
- H2O + dioxygen + theobromine ⇌ hydrogen peroxide + 3,7-dimethyluric acid in the intracellular. 3,7-dimethylxanthine:oxygen oxidoreductase (EC 1.17.3.2), encoded by SS1G_08428 or SS1G_14350.
- H2O + dioxygen + 7-methylxanthine ⇌ hydrogen peroxide + 7-methylurate in the intracellular. 7-methylxanthine:oxygen oxidoreductase (EC 1.17.3.2), encoded by SS1G_08428 or SS1G_14350.
- H2O + dioxygen + 1,7-dimethylxanthine ⇌ hydrogen peroxide + 1,7-dimethyluric acid in the intracellular. 1,7-dimethylxanthine:oxygen oxidoreductase (EC 1.17.3.2), encoded by SS1G_08428 or SS1G_14350.
- 1,7-dimethylxanthine ⇌ 1,7-dimethyluric acid in the intracellular. R07945 (EC 1.14.14.1), encoded by SS1G_08428 or SS1G_14350.

Genes: SS1G_08428, SS1G_14350, SS1G_00106